Arginine biosynthesis - Sulfodiicoccus acidiphilus
KEGG pathway sacd00220
Organism: Sulfodiicoccus acidiphilus (Prokaryotes > Archaea > Thermoproteota > Sulfodiicoccus)
The steps and any description are KEGG's general ones. This genome's genes are matched to them by orthology.
Class: Metabolism > Amino acid metabolism

[Ornithine biosynthesis, mediated by LysW, glutamate => ornithine (module M00763, complete in this genome)]
(1) L-Glutamate => LysW-L-glutamate. L-Glutamate + alpha-Aminoadipate carrier protein LysW + ATP <=> LysW-L-glutamate + ADP + Orthophosphate (R10929, EC 6.3.2.60). Catalysed by glutamate---[amino group carrier protein] ligase: HS1genome_0140.
(2) LysW-L-glutamate => LysW-L-glutamyl 5-phosphate. LysW-L-glutamate + ATP <=> LysW-L-glutamyl 5-phosphate + ADP (R10930, EC 2.7.2.19). Catalysed by [amino group carrier protein]-L-2-aminoadipate/L-glutamate 6-kinase: HS1genome_0845.
(3) LysW-L-glutamyl 5-phosphate => LysW-L-glutamate 5-semialdehyde. LysW-L-glutamyl 5-phosphate + NADPH + H+ <=> LysW-L-glutamate 5-semialdehyde + NADP+ + Orthophosphate (R10931, EC 1.2.1.106). Catalysed by [amino group carrier protein]-6-phospho-L-2-aminoadipate/5-phospho-L-glutamate reductase: HS1genome_0844.
(4) LysW-L-glutamate 5-semialdehyde => LysW-L-ornithine. LysW-L-glutamate 5-semialdehyde + L-Glutamate <=> LysW-L-ornithine + 2-Oxoglutarate (R10932, EC 2.6.1.-). Catalysed by [amino-group carrier protein]-gamma-(L-lysyl/L-ornithyl)-L-glutamate aminotransferase: HS1genome_0849.
(5) LysW-L-ornithine => L-Ornithine. LysW-L-ornithine + H2O <=> L-Ornithine + alpha-Aminoadipate carrier protein LysW (R10933, EC 3.5.1.132). Catalysed by [amino group carrier protein]-lysine/ornithine hydrolase: HS1genome_0850.

[Arginine biosynthesis, ornithine => arginine (module M00844, complete in this genome)]
(1) Carbamoyl phosphate + L-Ornithine => L-Citrulline. Carbamoyl phosphate + L-Ornithine <=> Orthophosphate + L-Citrulline (R01398, EC 2.1.3.3). Catalysed by ornithine carbamoyltransferase: HS1genome_1066.
(2) L-Citrulline + L-Aspartate => N-(L-Arginino)succinate. ATP + L-Citrulline + L-Aspartate <=> AMP + Diphosphate + N-(L-Arginino)succinate (R01954, EC 6.3.4.5). Catalysed by argininosuccinate synthase: HS1genome_0135.
(3) N-(L-Arginino)succinate => L-Arginine + Fumarate. N-(L-Arginino)succinate <=> Fumarate + L-Arginine (R01086, EC 4.3.2.1). Catalysed by argininosuccinate lyase: HS1genome_0136.

[Ornithine-ammonia cycle (module M00978, partly present)]
(1) Ammonia => L-Glutamine. ATP + L-Glutamate + Ammonia <=> ADP + Orthophosphate + L-Glutamine (R00253, EC 6.3.1.2). Catalysed by glutamine synthetase: HS1genome_0923, HS1genome_1166.
(2) L-Glutamine => Carbamoyl phosphate. 2 ATP + L-Glutamine + HCO3- + H2O <=> 2 ADP + Orthophosphate + L-Glutamate + Carbamoyl phosphate (R00575, EC 6.3.5.5). Catalysed by carbamoyl-phosphate synthase large subunit: HS1genome_0139; carbamoyl-phosphate synthase small subunit: HS1genome_0137.
(3) Carbamoyl phosphate => L-Citrulline. Reaction R01398 (HS1genome_1066), as in step 1 of module M00844.
(4) L-Citrulline => N-(L-Arginino)succinate. Reaction R01954 (HS1genome_0135), as in step 2 of module M00844.
(5) N-(L-Arginino)succinate => L-Arginine. Reaction R01086 (HS1genome_0136), as in step 3 of module M00844.
(6) L-Arginine => CO2 + Ammonia. Reaction R13308. No gene is listed for this step.

[Further reactions]
- L-Glutamate <=> Ammonia. L-Glutamate + NAD+ + H2O <=> 2-Oxoglutarate + Ammonia + NADH + H+ (R00243, EC 1.4.1.3). Catalysed by glutamate dehydrogenase (NAD(P)+): HS1genome_1928, HS1genome_2163.
- Ammonia <=> Carbamoyl phosphate. ATP + Ammonia + HCO3- <=> ADP + Carbamoyl phosphate + H2O (R00150, EC 2.7.2.2). Catalysed by carbamate kinase: HS1genome_2128.
- L-Glutamate <=> Ammonia. L-Glutamate + NADP+ + H2O <=> 2-Oxoglutarate + Ammonia + NADPH + H+ (R00248, EC 1.4.1.3). Catalysed by glutamate dehydrogenase (NAD(P)+): HS1genome_1928, HS1genome_2163.
- L-Glutamine => Ammonia. L-Glutamine + H2O <=> L-Glutamate + Ammonia (R00256, EC 3.5.1.2, 6.3.5.5). Catalysed by carbamoyl-phosphate synthase large subunit: HS1genome_0139; carbamoyl-phosphate synthase small subunit: HS1genome_0137; phosphoribosylformylglycinamidine synthase subunit PurQ / glutaminase: HS1genome_0126.
- 2-Oxoglutarate => L-Glutamate. L-Aspartate + 2-Oxoglutarate <=> Oxaloacetate + L-Glutamate (R00355, EC 2.6.1.1). Catalysed by aspartate aminotransferase: HS1genome_0432, HS1genome_1096.

[Other genes on the map]
- HS1genome_0847: sulfonate ABC transporter [K05826]

[Modules complete in this genome]
- Ornithine biosynthesis, mediated by LysW, glutamate => ornithine (M00763)
- Arginine biosynthesis, ornithine => arginine (M00844)
